Pentose phosphate pathway in Sphingobacterium olei

Class: Carbohydrate degradation. Proteins placed by automatic annotation (unreviewed entries).

Sub-pathway: D-glyceraldehyde 3-phosphate and beta-D-fructose 6-phosphate from D-ribose 5-phosphate and D-xylulose 5-phosphate (non-oxidative stage)
Step 2 of 3: transaldolase (EC 2.2.1.2). Genes: fsa (FAZ15_18250, A0A4U0NST3), fsa (FAZ15_09265, A0A4U0P2F1)
  D-sedoheptulose 7-phosphate + D-glyceraldehyde 3-phosphate = D-erythrose 4-phosphate + beta-D-fructose 6-phosphate [RHEA:17053]
